Methionine Metabolism in Xylanimonas cellulosilytica DSM 15894
Subsystem of EMBL GEMs Xylanimonas cellulosilytica DSM 15894, a genome-scale metabolic model of Xylanimonas cellulosilytica DSM 15894. It holds 16 reactions and 15 genes.
The model file names no subsystems; reactions are grouped by the subsystem or pathway that their identifiers have in BiGG, VMH, KEGG or MetaCyc, so a group may be only a fragment of its pathway.

reaction | equation | compartment | EC | gene rule | PMID
Homoserine O trans acetylase | Acetyl-CoA + L-Homoserine ⇌ Coenzyme A + O Acetyl L homoserine | cytosol | 2.3.1.31 | WP_012879750.1 | -
Metb1 | L-Cysteine + O Acetyl L homoserine → Acetate + L-Cystathionine + H+ | cytosol | 2.5.1.48 | - | -
Cystathionine b-lyase | L-Cystathionine + H2O → L-Homocysteine + Ammonium + Pyruvate | cytosol | 4.4.1.8 | WP_012877477.1 or WP_012879749.1 | -
Adenosylhomocysteinase | S-Adenosyl-L-homocysteine + H2O ⇌ Adenosine + L-Homocysteine | cytosol | 3.3.1.1 | WP_012879283.1 | -
Cystathionine beta synthase | L-Homocysteine + L-Serine → L-Cystathionine + H2O | cytosol | 4.2.1.22 | WP_012879427.1 | -
Homocysteine S-methyltransferase | S-Adenosyl-L-methionine + L-Homocysteine → S-Adenosyl-L-homocysteine + H+ + L-Methionine | cytosol | 2.1.1.10 | WP_081444511.1 | -
Cytosine 5 methyltransferase | S-Adenosyl-L-methionine + Cytosine ⇌ S-Adenosyl-L-homocysteine + H+ + 5-Methylcytosine | cytosol | 2.1.1.37 | - | -
Methionine adenosyltransferase | ATP + H2O + L-Methionine → S-Adenosyl-L-methionine + Phosphate + Diphosphate | cytosol | 2.5.1.6 | WP_012878483.1 | -
Methionine oxidation (spontaneous) | Hydrogen peroxide + L-Methionine → H2O + L-Methionine Sulfoxide | cytosol | - | none (spontaneous) | -
L-methionine-S-oxide reductase | L-Methionine Sulfoxide + Reduced thioredoxin → H2O + L-Methionine + Oxidized thioredoxin | cytosol | 1.8.4.14 | (WP_012877838.1 and WP_050758529.1) or (WP_012879179.1 and WP_050758529.1) or (WP_012880108.1 and WP_050758529.1) | -
Methionine oxidation 2 (spontaneous) | Hydrogen peroxide + L-Methionine → H2O + L-methionine-R-sulfoxide | cytosol | - | none (spontaneous) | -
L-methionine-R-sulfoxide reductase | L-methionine-R-sulfoxide + Reduced thioredoxin → H2O + L-Methionine + Oxidized thioredoxin | cytosol | 1.8.4.14 | WP_012877077.1 | -
Methionine synthase | 5-Methyltetrahydrofolate + L-Homocysteine → H+ + L-Methionine + 5,6,7,8-Tetrahydrofolate | cytosol | 2.1.1.13 | WP_012878701.1 | -
Homoserine O-succinyltransferase | L-Homoserine + Succinyl-CoA → Coenzyme A + O-Succinyl-L-homoserine | cytosol | 2.3.1.46 | - | -
O-succinylhomoserine lyase (L-cysteine) | L-Cysteine + O-Succinyl-L-homoserine → L-Cystathionine + H+ + Succinate | cytosol | 2.5.1.48 | WP_012879394.1 and WP_012879863.1 | -
O succinylhomoserine lyase  elimination   reversible | H2O + O-Succinyl-L-homoserine → 2-Oxobutanoate + H+ + Ammonium + Succinate | cytosol | 4.2.99.9 | WP_012879394.1 and WP_012879863.1 | -